Vitamin digestion and absorption - Thermothielavioides terrestris
KEGG pathway ttt04977
Organism: Thermothielavioides terrestris (Eukaryotes > Fungi > Ascomycetes > Sordariomycetes)
The steps and any description are KEGG's general ones. This genome's genes are matched to them by orthology.
Class: Organismal Systems > Digestive system

Genes:
  THITE_2121308: hypothetical protein [K14617]
  THITE_2118585: hypothetical protein [K05665; EC 7.6.2.3]
